# D-Amino acid metabolism - Bacillus aerius
KEGG pathway baei00470
Organism: Bacillus aerius (Prokaryotes > Bacteria > Bacilli > Bacillus)
Derived from the reference map by orthology, which does not show that the pathway is active here.
Class: Metabolism > Metabolism of other amino acids

## Reactions
- D-Ornithine <=> 5-Amino-2-oxopentanoic acid. D-Ornithine + 2-Oxo acid <=> 5-Amino-2-oxopentanoic acid + D-Amino acid (R02459, EC 2.6.1.21). Catalysed by D-alanine transaminase: dat (RE735_14655).
- D-Arginine <=> 5-Guanidino-2-oxopentanoate. D-Arginine + 2-Oxo acid <=> 5-Guanidino-2-oxopentanoate + D-Amino acid (R02924, EC 2.6.1.21). Catalysed by D-alanine transaminase: dat.
- L-Alanine <=> D-Alanine (R00401, EC 5.1.1.1). Catalysed by alanine racemase: alr (RE735_13625), alr (RE735_16700).
- D-Alanine <=> Pyruvate. D-Alanine + 2-Oxoglutarate <=> Pyruvate + D-Glutamate (R01148, EC 2.6.1.21). Catalysed by D-alanine transaminase: dat.
- D-Alanine => D-Alanyl-D-alanine. ATP + 2 D-Alanine <=> ADP + Orthophosphate + D-Alanyl-D-alanine (R01150, EC 6.3.2.4). Catalysed by D-alanine-D-alanine ligase: RE735_16745.
- D-Alanine <=> Pyruvate. D-Amino acid + Pyruvate <=> 2-Oxo acid + D-Alanine (R01344, EC 2.6.1.21). Catalysed by D-alanine transaminase: dat.
- D-Alanine => O-D-Alanyl-poly(ribitol phosphate). ATP + D-Alanine + Poly(ribitol phosphate) <=> AMP + Diphosphate + O-D-Alanyl-poly(ribitol phosphate) (R02718, EC 6.1.1.13). Catalysed by D-alanine--poly(phosphoribitol) ligase subunit 1: dltA (RE735_07095); D-alanine--poly(phosphoribitol) ligase subunit 2: dltC (RE735_07105).
- D-Glutamine => D-Glutamate. D-Glutamine + H2O <=> D-Glutamate + Ammonia (R01579, EC 3.5.1.2). Catalysed by glutaminase: glsA (RE735_12465), RE735_17610; phosphoribosylformylglycinamidine synthase subunit PurQ / glutaminase: purQ (RE735_16100).
- D-Glutamate => UDP-N-acetylmuramoyl-L-alanyl-D-glutamate. ATP + UDP-N-acetylmuramoyl-L-alanine + D-Glutamate <=> ADP + Orthophosphate + UDP-N-acetylmuramoyl-L-alanyl-D-glutamate (R02783, EC 6.3.2.9). Catalysed by UDP-N-acetylmuramoylalanine--D-glutamate ligase: murD (RE735_12270).
- N-Acetyl-D-glutamate <=> N-Acetyl-L-glutamate (R13097, EC 5.1.1.25). Catalysed by L-Ala-D/L-Glu epimerase / N-acetyl-D-glutamate racemase: RE735_13395.
- L-Glutamate <=> D-Glutamate (R00260, EC 5.1.1.3). Catalysed by glutamate racemase: racE (RE735_06905).
- D-Phenylalanine <=> Phenylpyruvate. D-Phenylalanine + 2-Oxoglutarate <=> Phenylpyruvate + D-Glutamate (R01582, EC 2.6.1.21). Catalysed by D-alanine transaminase: dat.
- LL-2,6-Diaminoheptanedioate <=> meso-2,6-Diaminoheptanedioate (R02735, EC 5.1.1.7). Catalysed by diaminopimelate epimerase: dapF (RE735_04510).
- meso-2,6-Diaminoheptanedioate => L-Lysine. meso-2,6-Diaminoheptanedioate <=> L-Lysine + CO2 (R00451, EC 4.1.1.20). Catalysed by diaminopimelate decarboxylase: lysA (RE735_09380).
- D-Lysine => 6-Amino-2-oxohexanoate. D-Lysine + 2-Oxo acid <=> 6-Amino-2-oxohexanoate + D-Amino acid (R02851, EC 2.6.1.21). Catalysed by D-alanine transaminase: dat.
